Methylglyoxal degradation in Halopseudomonas laoshanensis

Class: Secondary metabolite metabolism. Proteins placed by automatic annotation (unreviewed entries).

Sub-pathway: (R)-lactate from methylglyoxal
Step 1 of 2: lactoylglutathione lyase (EC 4.4.1.5). Genes: gloA (DT594_03860, A0A7V7GWW4), gloA (DT594_11270, A0A7V7KVG8)
  (R)-S-lactoylglutathione = methylglyoxal + glutathione [RHEA:19069]
Step 2 of 2: hydroxyacylglutathione hydrolase (EC 3.1.2.6). Genes: gloB (DT594_14245, A0A7V7KWQ3)
  an S-(2-hydroxyacyl)glutathione + H2O = a 2-hydroxy carboxylate + glutathione + H(+) [RHEA:21864]
